Exopolysaccharide biosynthesis - Streptomyces caniscabiei
KEGG pathway scae00543
Organism: Streptomyces caniscabiei (Prokaryotes > Bacteria > Actinomycetota > Streptomyces)
The steps and any description are KEGG's general ones. This genome's genes are matched to them by orthology.
Class: Metabolism > Glycan biosynthesis and metabolism

Genes
  IHE65_13555: MraY family glycosyltransferase [K02851; EC 2.7.8.33, 2.7.8.35]
  IHE65_20560: MraY family glycosyltransferase [K02851; EC 2.7.8.33, 2.7.8.35]
